Pathway: Nicotinate and nicotinamide metabolism - Streptomyces ficellus
KEGG pathway sfic00760
Organism: Streptomyces ficellus (Prokaryotes > Bacteria > Actinomycetota > Streptomyces)
The steps and any description are KEGG's general ones. This genome's genes are matched to them by orthology.
Class: Metabolism > Metabolism of cofactors and vitamins

[NAD biosynthesis, aspartate => quinolinate => NAD (module M00115, complete in this genome)]
(1) L-Aspartate => Iminoaspartate. L-Aspartate + Oxygen <=> Iminoaspartate + Hydrogen peroxide (R00481, EC 1.4.3.16). Catalysed by L-aspartate oxidase: EIZ62_14125.
(2) Iminoaspartate => Quinolinate. Quinolinate + 2 H2O + Orthophosphate <=> Iminoaspartate + Glycerone phosphate (R04292, EC 2.5.1.72). Catalysed by quinolinate synthase: nadA (EIZ62_24295).
(3) Quinolinate => Nicotinate D-ribonucleotide. Nicotinate D-ribonucleotide + Diphosphate + CO2 <=> Quinolinate + 5-Phospho-alpha-D-ribose 1-diphosphate (R03348, EC 2.4.2.19). Catalysed by nicotinate-nucleotide pyrophosphorylase (carboxylating): EIZ62_14120.
(4) Nicotinate D-ribonucleotide <=> Deamino-NAD+. ATP + Nicotinate D-ribonucleotide <=> Diphosphate + Deamino-NAD+ (R03005, EC 2.7.7.18). Catalysed by nicotinate-nucleotide adenylyltransferase: EIZ62_22360.
(5) Deamino-NAD+ => NAD+. ATP + Deamino-NAD+ + L-Glutamine + H2O <=> AMP + Diphosphate + NAD+ + L-Glutamate (R00257, EC 6.3.5.1). Catalysed by NAD+ synthase (glutamine-hydrolysing): EIZ62_23830.

[Further reactions]
* Maleic acid <=> Fumarate (R01087, EC 5.2.1.1). Catalysed by maleate isomerase: EIZ62_21325.
* Succinate semialdehyde => Succinate. Succinate semialdehyde + NAD+ + H2O <=> Succinate + NADH + H+ (R00713, EC 1.2.1.16). Catalysed by succinate-semialdehyde dehydrogenase / glutarate-semialdehyde dehydrogenase: EIZ62_12630, EIZ62_30950.
* Succinate semialdehyde => Succinate. Succinate semialdehyde + NADP+ + H2O <=> Succinate + NADPH + H+ (R00714, EC 1.2.1.16, 1.2.1.79). Catalysed by succinate-semialdehyde dehydrogenase / glutarate-semialdehyde dehydrogenase: EIZ62_12630, EIZ62_30950.
* Nicotinate D-ribonucleotide <=> Nicotinate. Nicotinate D-ribonucleotide + Diphosphate + ADP + Orthophosphate <=> Nicotinate + 5-Phospho-alpha-D-ribose 1-diphosphate + ATP + H2O + H+ (R01724, EC 6.3.4.21). Catalysed by nicotinate phosphoribosyltransferase: EIZ62_03090, EIZ62_20850.
* Nicotinate D-ribonucleotide => Nicotinate D-ribonucleoside. Nicotinate D-ribonucleotide + H2O <=> Nicotinate D-ribonucleoside + Orthophosphate (R03346, EC 3.1.3.5). Catalysed by 5'-nucleotidase: EIZ62_17550; 5'-nucleotidase: EIZ62_21225.
* Nicotinate D-ribonucleoside <=> Nicotinate. Nicotinate D-ribonucleoside + Orthophosphate <=> Nicotinate + alpha-D-Ribose 1-phosphate + H+ (R02295, EC 2.4.2.1). Catalysed by purine-nucleoside phosphorylase: EIZ62_11970.
* Deamino-NAD+ => Nicotinate D-ribonucleotide. Deamino-NAD+ + H2O <=> AMP + Nicotinate D-ribonucleotide (R03004, EC 3.6.1.22). Catalysed by NAD+ diphosphatase: EIZ62_10885.
* Nicotinamide => Nicotinate. Nicotinamide + H2O <=> Nicotinate + Ammonia (R01268, EC 3.5.1.19). Catalysed by nicotinamidase/pyrazinamidase: EIZ62_20845.
* NAD+ => Nicotinamide D-ribonucleotide. NAD+ + H2O <=> AMP + Nicotinamide D-ribonucleotide (R00103, EC 3.6.1.22). Catalysed by NAD+ diphosphatase: EIZ62_10885.
* Nicotinamide D-ribonucleotide <=> NAD+. ATP + Nicotinamide D-ribonucleotide <=> Diphosphate + NAD+ (R00137, EC 2.7.7.18). Catalysed by nicotinate-nucleotide adenylyltransferase: EIZ62_22360.
* NAD+ => NADP+. ATP + NAD+ <=> ADP + NADP+ (R00104, EC 2.7.1.23). Catalysed by NAD+ kinase: EIZ62_26205.
* NAD+ => Nicotinamide. NAD+ + Histone N6-acetyl-L-lysine + H2O <=> Nicotinamide + Histone-L-lysine + O-Acetyl-ADP-ribose + H+ (R10633, EC 2.3.1.286). Catalysed by NAD-dependent protein deacetylase/lipoamidase: EIZ62_05520.
* NAD+ => Nicotinamide. NAD+ + Protein N6-acetyl-L-lysine + H2O <=> Nicotinamide + Protein lysine + O-Acetyl-ADP-ribose + H+ (R10634, EC 2.3.1.286). Catalysed by NAD-dependent protein deacetylase/lipoamidase: EIZ62_05520.
* Nicotinamide D-ribonucleotide => Nicotinate D-ribonucleotide. Nicotinamide D-ribonucleotide + H2O <=> Nicotinate D-ribonucleotide + Ammonia (R02322, EC 3.5.1.42). Catalysed by nicotinamide-nucleotide amidase: EIZ62_07750.
* Nicotinamide D-ribonucleotide => Nicotinamide-beta-riboside. Nicotinamide D-ribonucleotide + H2O <=> Nicotinamide-beta-riboside + Orthophosphate (R02323, EC 3.1.3.5). Catalysed by 5'-nucleotidase: EIZ62_17550; 5'-nucleotidase: EIZ62_21225.
* Nicotinamide-beta-riboside <=> Nicotinamide. Nicotinamide-beta-riboside + Orthophosphate <=> Nicotinamide + alpha-D-Ribose 1-phosphate (R02294, EC 2.4.2.1). Catalysed by purine-nucleoside phosphorylase: EIZ62_11970.

[Modules complete in this genome]
* NAD biosynthesis, aspartate => quinolinate => NAD (M00115)
